Pathway: Fatty acid biosynthesis - Pyrofollis japonicus
KEGG pathway pare00061
Organism: Pyrofollis japonicus (Prokaryotes > Archaea > Thermoproteota > Pyrofollis)
Genes are placed on KEGG's reference pathway by orthology. The organism may not use every step.
Class: Metabolism > Lipid metabolism

Reactions
Acetoacetyl-[acp] <=> (3R)-3-Hydroxybutanoyl-[acyl-carrier protein]. (3R)-3-Hydroxybutanoyl-[acyl-carrier protein] + NADP+ <=> Acetoacetyl-[acp] + NADPH + H+ (R04533, EC 1.1.1.100). Catalysed by 3-oxoacyl-[acyl-carrier protein] reductase: PYJP_08040, PYJP_12550, fabG (PYJP_12860).
3-Oxohexanoyl-[acp] <=> (3R)-3-Hydroxyhexanoyl-[acyl-carrier protein]. (3R)-3-Hydroxyhexanoyl-[acyl-carrier protein] + NADP+ <=> 3-Oxohexanoyl-[acp] + NADPH + H+ (R04953, EC 1.1.1.100). Catalysed by 3-oxoacyl-[acyl-carrier protein] reductase: PYJP_08040, PYJP_12550, fabG.
3-Oxooctanoyl-[acp] <=> (3R)-3-Hydroxyoctanoyl-[acyl-carrier protein]. (3R)-3-Hydroxyoctanoyl-[acyl-carrier protein] + NADP+ <=> 3-Oxooctanoyl-[acp] + NADPH + H+ (R04536, EC 1.1.1.100). Catalysed by 3-oxoacyl-[acyl-carrier protein] reductase: PYJP_08040, PYJP_12550, fabG.
3-Oxodecanoyl-[acp] <=> (3R)-3-Hydroxydecanoyl-[acyl-carrier protein]. (3R)-3-Hydroxydecanoyl-[acyl-carrier protein] + NADP+ <=> 3-Oxodecanoyl-[acp] + NADPH (R04534, EC 1.1.1.100). Catalysed by 3-oxoacyl-[acyl-carrier protein] reductase: PYJP_08040, PYJP_12550, fabG.
3-Oxododecanoyl-[acp] <=> (3R)-3-Hydroxydodecanoyl-[acyl-carrier protein]. (3R)-3-Hydroxydodecanoyl-[acyl-carrier protein] + NADP+ <=> 3-Oxododecanoyl-[acp] + NADPH + H+ (R04964, EC 1.1.1.100). Catalysed by 3-oxoacyl-[acyl-carrier protein] reductase: PYJP_08040, PYJP_12550, fabG.
3-Oxotetradecanoyl-[acp] <=> (3R)-3-Hydroxytetradecanoyl-[acyl-carrier protein]. (3R)-3-Hydroxytetradecanoyl-[acyl-carrier protein] + NADP+ <=> 3-Oxotetradecanoyl-[acp] + NADPH + H+ (R04566, EC 1.1.1.100). Catalysed by 3-oxoacyl-[acyl-carrier protein] reductase: PYJP_08040, PYJP_12550, fabG.
3-Oxohexadecanoyl-[acp] <=> (3R)-3-Hydroxypalmitoyl-[acyl-carrier protein]. (3R)-3-Hydroxypalmitoyl-[acyl-carrier protein] + NADP+ <=> 3-Oxohexadecanoyl-[acp] + NADPH + H+ (R04543, EC 1.1.1.100). Catalysed by 3-oxoacyl-[acyl-carrier protein] reductase: PYJP_08040, PYJP_12550, fabG.
Acetyl-CoA <=> Malonyl-CoA. ATP + Acetyl-CoA + HCO3- <=> ADP + Orthophosphate + Malonyl-CoA (R00742, EC 6.4.1.2). Catalysed by acetyl-CoA carboxylase, biotin carboxylase subunit: accC (PYJP_04880).
Hexadecanoic acid => Palmitoyl-CoA. ATP + Hexadecanoic acid + CoA <=> AMP + Palmitoyl-CoA + Diphosphate (R01280, EC 6.2.1.3). Catalysed by long-chain-fatty-acid---CoA ligase: PYJP_02830, PYJP_02850, PYJP_06490.
3-Oxoacyl-[acyl-carrier protein] <=> (3R)-3-Hydroxyacyl-[acyl-carrier protein]. (3R)-3-Hydroxyacyl-[acyl-carrier protein] + NADP+ <=> 3-Oxoacyl-[acyl-carrier protein] + NADPH + H+ (R02767, EC 1.1.1.100). Catalysed by 3-oxoacyl-[acyl-carrier protein] reductase: PYJP_08040, PYJP_12550, fabG.
3-Oxostearoyl-[acp] <=> (3R)-3-Hydroxyoctadecanoyl-[acyl-carrier protein]. 3-Oxostearoyl-[acp] + NADPH + H+ <=> (3R)-3-Hydroxyoctadecanoyl-[acyl-carrier protein] + NADP+ (R07763, EC 1.1.1.100). Catalysed by 3-oxoacyl-[acyl-carrier protein] reductase: PYJP_08040, PYJP_12550, fabG.
Long-chain fatty acid => Long-chain acyl-CoA. ATP + Long-chain fatty acid + CoA <=> AMP + Diphosphate + Long-chain acyl-CoA (R00390, EC 6.2.1.3). Catalysed by long-chain-fatty-acid---CoA ligase: PYJP_02830, PYJP_02850, PYJP_06490.

Modules complete in this genome
beta-Oxidation, acyl-CoA synthesis (M00086)
